Coenzyme metabolism > prenylquinone biosynthesis > ubiquinone biosynthesis > 4-hydroxybenzoate:polyprenyl diphosphate transferase (COQ2)
Sorghum bicolor, MapMan bin assignment (PLAZA 5.0)

Identifier: 7.8.3.1
Parent bin: Coenzyme metabolism > prenylquinone biosynthesis > ubiquinone biosynthesis

Genes assigned to this bin (1):
- LOC8084454 (4-hydroxybenzoate polyprenyltransferase, mitochondrial)
